Organism: Durio zibethinus
Source: MapMan bin assignment (PLAZA 5.0)

Genes assigned to this bin (7):
Duzib052G0266, Duzib128G0917, Duzib133G1034, Duzib138G0207, Duzib151G1166, Duzib168G0192, Duzib212G0429

MapMan bin: Protein biosynthesis > ribosome biogenesis > small ribosomal subunit (SSU) > SSU proteome > component RPS15
Identifier: 17.1.3.1.16
Parent bin: Protein biosynthesis > ribosome biogenesis > small ribosomal subunit (SSU) > SSU proteome
